# Coenzyme metabolism > tetrahydrofolate metabolism > pterin biosynthesis > GTP-cyclohydrolase (GCH1)

Organism: Oryza sativa ssp. indica
Source: MapMan bin assignment (PLAZA 5.0)

Genes assigned to this bin (1):
- OsR498G0409435600.01

Identifier: 7.5.2.1
Parent bin: Coenzyme metabolism > tetrahydrofolate metabolism > pterin biosynthesis
